# Arginine biosynthesis - Roseomonas marmotae
KEGG pathway rmt00220
Organism: Roseomonas marmotae (Prokaryotes > Bacteria > Alphaproteobacteria > Roseomonas)
Genes are placed on KEGG's reference pathway by orthology. The organism may not use every step.
Class: Metabolism > Amino acid metabolism

Ornithine biosynthesis, glutamate => ornithine (module M00028, complete in this genome)
1. L-Glutamate => N-Acetyl-L-glutamate. Acetyl-CoA + L-Glutamate <=> CoA + N-Acetyl-L-glutamate (R00259, EC 2.3.1.1). Catalysed by glutamate N-acetyltransferase / amino-acid N-acetyltransferase: argJ (IAI58_07365).
2. N-Acetyl-L-glutamate => N-Acetyl-L-glutamate 5-phosphate. ATP + N-Acetyl-L-glutamate <=> ADP + N-Acetyl-L-glutamate 5-phosphate (R02649, EC 2.7.2.8). Catalysed by acetylglutamate kinase: argB (IAI58_11740).
3. N-Acetyl-L-glutamate 5-phosphate => N-Acetyl-L-glutamate 5-semialdehyde. N-Acetyl-L-glutamate 5-semialdehyde + Orthophosphate + NADP+ <=> N-Acetyl-L-glutamate 5-phosphate + NADPH + H+ (R03443, EC 1.2.1.38). Catalysed by N-acetyl-gamma-glutamyl-phosphate reductase: argC (IAI58_13155).
4. N-Acetyl-L-glutamate 5-semialdehyde => N-Acetylornithine. N-Acetylornithine + 2-Oxoglutarate <=> N-Acetyl-L-glutamate 5-semialdehyde + L-Glutamate (R02283, EC 2.6.1.11). Catalysed by acetylornithine/N-succinyldiaminopimelate aminotransferase: IAI58_15075.
5. N-Acetylornithine => L-Ornithine. N-Acetylornithine + H2O <=> Acetate + L-Ornithine (R00669, EC 3.5.1.16). Catalysed by acetylornithine deacetylase: IAI58_21110, IAI58_06380, IAI58_11875. Alternatively: N-Acetylornithine + L-Glutamate <=> L-Ornithine + N-Acetyl-L-glutamate (R02282, EC 2.3.1.35). Catalysed by glutamate N-acetyltransferase / amino-acid N-acetyltransferase: argJ.

Arginine biosynthesis, ornithine => arginine (module M00844, complete in this genome)
1. Carbamoyl phosphate + L-Ornithine => L-Citrulline. Carbamoyl phosphate + L-Ornithine <=> Orthophosphate + L-Citrulline (R01398, EC 2.1.3.3). Catalysed by ornithine carbamoyltransferase: argF (IAI58_15080).
2. L-Citrulline + L-Aspartate => N-(L-Arginino)succinate. ATP + L-Citrulline + L-Aspartate <=> AMP + Diphosphate + N-(L-Arginino)succinate (R01954, EC 6.3.4.5). Catalysed by argininosuccinate synthase: IAI58_01600.
3. N-(L-Arginino)succinate => L-Arginine + Fumarate. N-(L-Arginino)succinate <=> Fumarate + L-Arginine (R01086, EC 4.3.2.1). Catalysed by argininosuccinate lyase: argH (IAI58_14290), IAI58_08390.

Ornithine-ammonia cycle (module M00978, partly present)
1. Ammonia => L-Glutamine. ATP + L-Glutamate + Ammonia <=> ADP + Orthophosphate + L-Glutamine (R00253, EC 6.3.1.2). Catalysed by glutamine synthetase: glnA (IAI58_12340).
2. L-Glutamine => Carbamoyl phosphate. 2 ATP + L-Glutamine + HCO3- + H2O <=> 2 ADP + Orthophosphate + L-Glutamate + Carbamoyl phosphate (R00575, EC 6.3.5.5). Catalysed by carbamoyl-phosphate synthase large subunit: carB (IAI58_07970); carbamoyl-phosphate synthase small subunit: carA (IAI58_07980).
3. Carbamoyl phosphate => L-Citrulline. Reaction R01398 (argF), as in step 1 of module M00844.
4. L-Citrulline => N-(L-Arginino)succinate. Reaction R01954 (IAI58_01600), as in step 2 of module M00844.
5. N-(L-Arginino)succinate => L-Arginine. Reaction R01086 (argH, IAI58_08390), as in step 3 of module M00844.
6. L-Arginine => CO2 + Ammonia. Reaction R13308. No gene is listed for this step.

Further reactions
- N-Acetyl-L-citrulline => L-Citrulline. N-Acetyl-L-citrulline + H2O <=> Acetate + L-Citrulline (R09107, EC 3.5.1.16). Catalysed by acetylornithine deacetylase: IAI58_21110, IAI58_06380, IAI58_11875.
- L-Arginine => L-Ornithine + Urea. L-Arginine + H2O <=> L-Ornithine + Urea (R00551, EC 3.5.3.1). Catalysed by arginase: rocF (IAI58_21840).
- L-Glutamate <=> Ammonia. L-Glutamate + NAD+ + H2O <=> 2-Oxoglutarate + Ammonia + NADH + H+ (R00243, EC 1.4.1.2). Catalysed by glutamate dehydrogenase: IAI58_03435.
- L-Glutamine => Ammonia. L-Glutamine + H2O <=> L-Glutamate + Ammonia (R00256, EC 3.5.1.2, 6.3.5.5). Catalysed by carbamoyl-phosphate synthase large subunit: carB; carbamoyl-phosphate synthase small subunit: carA; phosphoribosylformylglycinamidine synthase subunit PurQ / glutaminase: purQ (IAI58_00545).
- Urea => Ammonia + HCO3-. Urea + 2 H2O <=> HCO3- + 2 Ammonia (R13420, EC 3.5.1.5). Catalysed by urease subunit alpha: IAI58_19415, ureC (IAI58_01310); urease subunit beta: IAI58_19410, IAI58_01305; urease subunit gamma: IAI58_19405, IAI58_01300.
- 2-Oxoglutarate => L-Glutamate. L-Aspartate + 2-Oxoglutarate <=> Oxaloacetate + L-Glutamate (R00355, EC 2.6.1.1). Catalysed by aspartate aminotransferase: IAI58_07895, IAI58_07905.

Compounds on the reference map, across all species
CO2; Ammonia; L-Glutamate; 2-Oxoglutarate; L-Aspartate; L-Arginine; L-Glutamine; L-Ornithine; Urea; Fumarate; Carbamoyl phosphate; L-Citrulline; N-Acetylornithine; N-Acetyl-L-glutamate; Urea-1-carboxylate; N-Acetyl-L-glutamate 5-semialdehyde; N-(L-Arginino)succinate; N-Acetyl-L-glutamate 5-phosphate; N-Acetyl-L-citrulline; LysW-L-glutamate; LysW-L-glutamyl 5-phosphate; LysW-L-glutamate 5-semialdehyde; LysW-L-ornithine

Modules complete in this genome
- Ornithine biosynthesis, glutamate => ornithine (M00028)
- Arginine biosynthesis, ornithine => arginine (M00844)

Related pathways
- Citrate cycle (TCA cycle); Pyrimidine metabolism; Alanine, aspartate and glutamate metabolism; Arginine and proline metabolism; D-Amino acid metabolism; Nitrogen metabolism
